XMP biosynthesis via de novo pathway in Nadsonia fulvescens var. elongata DSM 6958

Class: Purine metabolism. Proteins placed by automatic annotation (unreviewed entries).

Sub-pathway: XMP from IMP
Step 1 of 1: IMP dehydrogenase (EC 1.1.1.205). Genes: NADFUDRAFT_84070 (A0A1E3PGQ9)
  IMP + NAD(+) + H2O = XMP + NADH + H(+) [RHEA:11708]
